L-proline degradation into L-glutamate in Vibrio casei

Class: Amino-acid degradation. Proteins placed by automatic annotation (unreviewed entries).

Sub-pathway: L-glutamate from L-proline
Step 2 of 2: L-glutamate gamma-semialdehyde dehydrogenase (EC 1.2.1.88); proline dehydrogenase (EC 1.5.5.2). Genes: CIK83_14870 (A0A368LJ89)
  L-glutamate 5-semialdehyde + NAD(+) + H2O = L-glutamate + NADH + 2 H(+) [RHEA:30235]
  L-proline + a quinone = (S)-1-pyrroline-5-carboxylate + a quinol + H(+) [RHEA:23784]
